# Protein homeostasis > ubiquitin-proteasome system > ubiquitin-fold protein conjugation > ubiquitin conjugation (ubiquitylation) > ubiquitin-ligase E3 activities > RING-domain E3 ligase activities > RING-H2-class ligase activities > ATL-subclass ligase

Organism: Sorghum bicolor
Source: MapMan bin assignment (PLAZA 5.0)

Genes assigned to this bin (78):
LOC110431343, LOC110431843, LOC110432259, LOC110434055, LOC8056932, LOC8057639, LOC8057885, LOC8058027, LOC8058634, LOC8058789, LOC8059034, LOC8059693, LOC8060407, LOC8060446, LOC8060470, LOC8061050, LOC8061549, LOC8061911, LOC8062151, LOC8063331, LOC8063734, LOC8065131, LOC8065344, LOC8065433, LOC8066387,
LOC8066454, LOC8068887, LOC8068930, LOC8068953, LOC8069201, LOC8070782, LOC8070900, LOC8071211, LOC8072584, LOC8072585, LOC8072614, LOC8072647, LOC8072649, LOC8072653, LOC8072662, LOC8072665, LOC8072666, LOC8073012, LOC8073397, LOC8073894, LOC8073905, LOC8074399, LOC8075599, LOC8075716, LOC8075720,
LOC8076019, LOC8076628, LOC8077110, LOC8077180, LOC8077293, LOC8078351, LOC8078900, LOC8079195, LOC8079516, LOC8080355, LOC8080550, LOC8080620, LOC8082321, LOC8082529, LOC8082724, LOC8083257, LOC8084134, LOC8084466, LOC8085473, LOC8085590, LOC8085595, LOC8085596, LOC8085598, LOC8085694, LOC8085841,
LOC8086424, Sobic.002G188200, Sobic.004G181200

Identifier: 19.2.2.1.4.3.3.1
Parent bin: Protein homeostasis > ubiquitin-proteasome system > ubiquitin-fold protein conjugation > ubiquitin conjugation (ubiquitylation) > ubiquitin-ligase E3 activities > RING-domain E3 ligase activities > RING-H2-class ligase activities
